# Cobalamin transport and metabolism - Thermococcus aggregans
KEGG pathway tagg04980
Organism: Thermococcus aggregans (Prokaryotes > Archaea > Methanobacteriota > Thermococcus)
The steps and any description are KEGG's general ones. This genome's genes are matched to them by orthology.
Only part of this genome's gene assignments is listed here.
Class: Organismal Systems > Digestive system

## Interactions and regulation (reference wiring, genes placed by orthology)
- Cobamide coenzyme binds meaB.

## Genes
- meaB (NF865_04365): GTPase [K07588; EC 3.6.5.-]
